Fatty acid metabolism in Pluvianellus socialis

Class: Lipid metabolism. Proteins placed by automatic annotation (unreviewed entries).

Member. Genes: Acot12 (PLUSOC_R03238, A0A7L3CYC5)
  butanoyl-CoA + H2O = butanoate + CoA + H(+) [RHEA:40111]
Other members. Genes: Tmem189 (PLUSOC_R09397, A0A7L3DH45)
